Valine, leucine, and isoleucine metabolism in Massilia niastensis DSM 21313
Subsystem of EMBL GEMs Massilia niastensis DSM 21313, a genome-scale metabolic model of Massilia niastensis DSM 21313. It holds 19 reactions and 25 genes.
The model file names no subsystems; reactions are grouped by the subsystem or pathway that their identifiers have in BiGG, VMH, KEGG or MetaCyc, so a group may be only a fragment of its pathway.

1. 3-hydroxyisobutyryl-CoA hydrolase (3HBCOAHL), EC 3.1.2.4
   H2O + (S)-3-Hydroxyisobutyryl-CoA → Coenzyme A + H+ + 3-Hydroxy-2-methylpropanoate  (cytosol)
   Genes: WP_020655356.1 or WP_026355167.1

2. 3-hydroxyisobutyrate dehydrogenase (HIBDkt), EC 1.1.1.35
   Nicotinamide adenine dinucleotide + 3-Hydroxy-2-methylpropanoate → H+ + Nicotinamide adenine dinucleotide - reduced + (S)-Methylmalonate semialdehyde  (cytosol)

3. Acetolactate synthase (ACLS), EC 2.2.1.6
   H+ + 2 Pyruvate → (S)-2-Acetolactate + CO2  (cytosol)
   Genes: WP_020652989.1 and WP_084676961.1

4. Ketol-acid reductoisomerase (2,3-dihydroxy-3-methylbutanoate) (KARA1), EC 1.1.1.86
   (R)-2,3-Dihydroxy-3-methylbutanoate + Nicotinamide adenine dinucleotide phosphate ⇌ (S)-2-Acetolactate + H+ + Nicotinamide adenine dinucleotide phosphate - reduced  (cytosol)
   Genes: WP_020652990.1

5. Acyl CoA dehydrogenase  isobutyryl CoA (ACOADH2), EC 1.3.99.2
   O2 + 2 Isobutyryl-CoA → 2 H2O + 2 2-Methylprop-2-enoyl-CoA  (cytosol)
   Genes: WP_020654873.1 or WP_026355172.1

6. Dihydroxy-acid dehydratase (2,3-dihydroxy-3-methylbutanoate) (DHAD1), EC 4.2.1.9
   (R)-2,3-Dihydroxy-3-methylbutanoate → 3-Methyl-2-oxobutanoate + H2O  (cytosol)
   Genes: WP_020651689.1 or WP_020652428.1 or WP_020654505.1 or WP_020655714.1 or WP_020656161.1 or WP_040786642.1

7. 2-isopropylmalate synthase (IPPS), EC 2.3.3.13
   3-Methyl-2-oxobutanoate + Acetyl-CoA + H2O → 3-Carboxy-3-hydroxy-4-methylpentanoate + Coenzyme A + H+  (cytosol)
   Genes: WP_020652993.1 or WP_026354700.1

8. 2-isopropylmalate hydratase (IPPMIb), EC 4.2.1.33
   2-Isopropylmaleate + H2O ⇌ 3-Carboxy-3-hydroxy-4-methylpentanoate  (cytosol)
   Genes: WP_020654956.1 or (WP_020653618.1 and WP_020654956.1) or (WP_020653618.1 and WP_020656770.1) or (WP_020654954.1 and WP_020654956.1) or (WP_020654956.1 and WP_020656771.1) or (WP_020656770.1 and WP_020656771.1)

9. Valine transaminase (VALTA), EC 2.6.1.6
   2-Oxoglutarate + L-Valine ⇌ 3-Methyl-2-oxobutanoate + L-Glutamate  (cytosol)
   Genes: WP_020652692.1

10. Isoleucine transaminase (ILETA), EC 2.6.1.42
   2-Oxoglutarate + L-Isoleucine ⇌ (S)-3-Methyl-2-oxopentanoate + L-Glutamate  (cytosol)
   Genes: WP_020652692.1

11. Leucine transaminase (LEUTA), EC 2.6.1.67
   2-Oxoglutarate + L-Leucine ⇌ 4-Methyl-2-oxopentanoate + L-Glutamate  (cytosol)
   Genes: WP_020652692.1

12. Leucine transaminase (irreversible) (LEUTAi), EC 2.6.1.67
   4-Methyl-2-oxopentanoate + L-Glutamate → 2-Oxoglutarate + L-Leucine  (cytosol)
   Genes: WP_020652692.1 or WP_020655936.1

13. 3-isopropylmalate dehydrogenase (IPMD), EC 1.1.1.85
   3-Carboxy-2-hydroxy-4-methylpentanoate + Nicotinamide adenine dinucleotide → 3-Carboxy-4-methyl-2-oxopentanoate + H+ + Nicotinamide adenine dinucleotide - reduced  (cytosol)
   Genes: WP_020654953.1

14. 2-Oxo-4-methyl-3-carboxypentanoate decarboxylation (OMCDC), EC 1.1.1.85
   3-Carboxy-4-methyl-2-oxopentanoate + H+ → 4-Methyl-2-oxopentanoate + CO2  (cytosol)
   Genes: none (spontaneous)

15. 3-isopropylmalate dehydratase (IPPMIa), EC 4.2.1.33
   3-Carboxy-2-hydroxy-4-methylpentanoate ⇌ 2-Isopropylmaleate + H2O  (cytosol)
   Genes: WP_020654956.1 or (WP_020653618.1 and WP_020654956.1) or (WP_020653618.1 and WP_020656770.1) or (WP_020654954.1 and WP_020654956.1) or (WP_020654956.1 and WP_020656771.1) or (WP_020656770.1 and WP_020656771.1)

16. L-threonine deaminase (THRD_L), EC 4.3.1.19
   L-Threonine → 2-Oxobutanoate + Ammonium  (cytosol)
   Genes: WP_020653668.1 or WP_020654154.1

17. 2-aceto-2-hydroxybutanoate synthase (ACHBS), EC 2.2.1.6
   2-Oxobutanoate + H+ + Pyruvate → (S)-2-Aceto-2-hydroxybutanoate + CO2  (cytosol)
   Genes: WP_020652989.1 and WP_084676961.1

18. Ketol-acid reductoisomerase (2-Acetolactate) (KARA2), EC 1.1.1.86
   (S)-2-Aceto-2-hydroxybutanoate + H+ + Nicotinamide adenine dinucleotide phosphate - reduced ⇌ (R)-2,3-Dihydroxy-3-methylpentanoate + Nicotinamide adenine dinucleotide phosphate  (cytosol)
   Genes: WP_020652990.1

19. Dihydroxy-acid dehydratase (2,3-dihydroxy-3-methylpentanoate) (DHAD2), EC 4.2.1.9
   (R)-2,3-Dihydroxy-3-methylpentanoate → (S)-3-Methyl-2-oxopentanoate + H2O  (cytosol)
   Genes: WP_020651689.1 or WP_020652428.1 or WP_020654505.1 or WP_020655714.1 or WP_020656161.1 or WP_040786642.1